Pyridoxine 5'-phosphate biosynthesis in Halopseudomonas laoshanensis

Class: Cofactor biosynthesis. Proteins placed by automatic annotation (unreviewed entries).

Sub-pathway: pyridoxine 5'-phosphate from D-erythrose 4-phosphate
Step 2 of 5: 4-phosphoerythronate dehydrogenase (EC 1.1.1.290). Genes: pdxB (DT594_03345, A0A7V7GVY0)
  4-phospho-D-erythronate + NAD(+) = (R)-3-hydroxy-2-oxo-4-phosphooxybutanoate + NADH + H(+) [RHEA:18829]
Step 3 of 5: phosphoserine transaminase (EC 2.6.1.52). Genes: serC (DT594_01530, A0A7V7KWX5)
  4-(phosphooxy)-L-threonine + 2-oxoglutarate = (R)-3-hydroxy-2-oxo-4-phosphooxybutanoate + L-glutamate [RHEA:16573]
  O-phospho-L-serine + 2-oxoglutarate = 3-phosphooxypyruvate + L-glutamate [RHEA:14329]
Step 4 of 5: 4-hydroxythreonine-4-phosphate dehydrogenase (EC 1.1.1.262). Genes: pdxA (DT594_10365, A0A7V7GV70)
  4-(phosphooxy)-L-threonine + NAD(+) = 3-amino-2-oxopropyl phosphate + CO2 + NADH [RHEA:32275]
Step 5 of 5: pyridoxine 5'-phosphate synthase (EC 2.6.99.2). Genes: pdxJ (DT594_14845, A0A7V7GRK4)
  3-amino-2-oxopropyl phosphate + 1-deoxy-D-xylulose 5-phosphate = pyridoxine 5'-phosphate + phosphate + 2 H2O + H(+) [RHEA:15265]
